KBase model GCF_000146065.2: Cysteine and methionine metabolism
Organism: Candidatus Cloacimonas acidaminivorans str. Evry
6 reactions and 5 genes.
The model file names no subsystems; reactions are grouped by the subsystem or pathway that their identifiers have in BiGG, VMH, KEGG or MetaCyc, so a group may be only a fragment of its pathway.

- methylthioribose-1-phosphate <=> methylthioribulose-1-phosphate in the cytosol. 5-Methylthio-5-deoxy-D-ribose-1-phosphate ketol-isomerase (EC 5.3.1.23), encoded by CLOAM_RS08370.
- H2O + S-Adenosyl-homocysteine <=> Homocysteine + Adenosine in the cytosol. S-Adenosyl-L-homocysteine hydrolase (EC 3.3.1.1), encoded by CLOAM_RS06950.
- Homocysteine + 5-Methyltetrahydrofolate => L-Methionine + Tetrahydrofolate in the cytosol. 5-Methyltetrahydrofolate:L-homocysteine S-methyltransferase (EC 2.1.1.13), no gene assigned.
- H2O + ATP + L-Methionine => Phosphate + PPi + S-Adenosyl-L-methionine + H+ in the cytosol. ATP:L-methionine S-adenosyltransferase (EC 2.5.1.6), encoded by CLOAM_RS08315.
- H2S + O-Acetyl-L-serine => Acetate + L-Cysteine in the cytosol. O3-acetyl-L-serine:hydrogen-sulfide 2-amino-2-carboxyethyltransferase (EC 2.5.1.47, 2.5.1.65), encoded by CLOAM_RS04660.
- H2O + L-Cysteine <=> NH3 + Pyruvate + H+ + H2S in the cytosol. L-Cysteine hydrogen-sulfide-lyase (deaminating; pyruvate-forming) (EC 4.1.99.1, 4.4.1.1, 4.4.1.28), encoded by CLOAM_RS04870.

Genes: CLOAM_RS04660, CLOAM_RS08370, CLOAM_RS04870, CLOAM_RS08315, CLOAM_RS06950